MapMan bin: RNA processing > pre-mRNA splicing > U2-type-intron-specific major spliceosome > U2 small nuclear ribonucleoprotein particle (snRNP) > splicing factor 3B complex > component SF3B5
Species: Zea mays
Database: MapMan bin assignment (PLAZA 5.0)
Identifier: 16.2.1.2.4.5
Parent bin: RNA processing > pre-mRNA splicing > U2-type-intron-specific major spliceosome > U2 small nuclear ribonucleoprotein particle (snRNP) > splicing factor 3B complex

Genes assigned to this bin (2):
- Zm00001eb114180
- Zm00001eb176950
